A KEGG organism pathway
Organism: Ascidia mentula (solitary sea squirt)
Genes are placed on KEGG's reference pathway by orthology. The organism may not use every step.
Only part of this genome's gene assignments is listed here.

Reactions
* Acyl-CoA + Acetyl-CoA => 3-Oxoacyl-CoA. Acyl-CoA + Acetyl-CoA <=> CoA + 3-Oxoacyl-CoA (R00391, EC 2.3.1.16). Catalysed by acetyl-CoA acyltransferase 2: LOC145905798 (145905798).
* Butanoyl-CoA + Acetyl-CoA => 3-Oxohexanoyl-CoA. Acetyl-CoA + Butanoyl-CoA <=> CoA + 3-Oxohexanoyl-CoA (R01177, EC 2.3.1.16). Catalysed by acetyl-CoA acyltransferase 2: LOC145905798.
* Hexanoyl-CoA + Acetyl-CoA => 3-Oxooctanoyl-CoA. Hexanoyl-CoA + Acetyl-CoA <=> CoA + 3-Oxooctanoyl-CoA (R04747, EC 2.3.1.16). Catalysed by acetyl-CoA acyltransferase 2: LOC145905798.
* Octanoyl-CoA + Acetyl-CoA => 3-Oxodecanoyl-CoA. Octanoyl-CoA + Acetyl-CoA <=> CoA + 3-Oxodecanoyl-CoA (R03778, EC 2.3.1.16). Catalysed by acetyl-CoA acyltransferase 2: LOC145905798.
* Decanoyl-CoA + Acetyl-CoA => 3-Oxododecanoyl-CoA. Decanoyl-CoA + Acetyl-CoA <=> CoA + 3-Oxododecanoyl-CoA (R04742, EC 2.3.1.16). Catalysed by acetyl-CoA acyltransferase 2: LOC145905798.
* Lauroyl-CoA + Acetyl-CoA => 3-Oxotetradecanoyl-CoA. Lauroyl-CoA + Acetyl-CoA <=> CoA + 3-Oxotetradecanoyl-CoA (R03858, EC 2.3.1.16). Catalysed by acetyl-CoA acyltransferase 2: LOC145905798.
* Tetradecanoyl-CoA + Acetyl-CoA => 3-Oxopalmitoyl-CoA. Tetradecanoyl-CoA + Acetyl-CoA <=> CoA + 3-Oxopalmitoyl-CoA (R03991, EC 2.3.1.16). Catalysed by acetyl-CoA acyltransferase 2: LOC145905798.
* Palmitoyl-CoA => Hexadecanoic acid. Palmitoyl-CoA + H2O <=> CoA + Hexadecanoic acid (R01274, EC 3.1.2.2, 3.1.2.22). Catalysed by palmitoyl-protein thioesterase: LOC145912550 (145912550), LOC145913561 (145913561); acyl-coenzyme A thioesterase 7: LOC145896473 (145896473), LOC145897327 (145897327).
* Long-chain acyl-CoA => Long-chain fatty acid. Long-chain acyl-CoA + H2O <=> Long-chain fatty acid + CoA (R09450, EC 3.1.2.2). Catalysed by acyl-coenzyme A thioesterase 7: LOC145896473, LOC145897327.

The pathway described above: Fatty acid elongation - Ascidia mentula (solitary sea squirt)
KEGG pathway amen00062
Class: Metabolism > Lipid metabolism
